Caprolactam degradation - Paraburkholderia xenovorans LB400
KEGG pathway bxe00930
Organism: Paraburkholderia xenovorans LB400 (Prokaryotes > Bacteria > Betaproteobacteria > Paraburkholderia)
Genes are placed on KEGG's reference pathway by orthology. The organism may not use every step.
Class: Metabolism > Xenobiotics biodegradation and metabolism

## Reactions
  epsilon-Caprolactone => 6-Hydroxyhexanoic acid. epsilon-Caprolactone + H2O <=> 6-Hydroxyhexanoic acid (R03751, EC 3.1.1.17). Catalysed by gluconolactonase: Bxe_B0611, Bxe_B2153, Bxe_C0969.
  5-Carboxy-2-pentenoyl-CoA => (3S)-3-Hydroxyadipyl-CoA. 5-Carboxy-2-pentenoyl-CoA + H2O <=> (3S)-3-Hydroxyadipyl-CoA (R06942, EC 4.2.1.17). Catalysed by enoyl-CoA hydratase: Bxe_A0471; 3-hydroxyacyl-CoA dehydrogenase / enoyl-CoA hydratase / 3-hydroxybutyryl-CoA epimerase: Bxe_C0280.
  (3S)-3-Hydroxyadipyl-CoA => 3-Oxoadipyl-CoA. (3S)-3-Hydroxyadipyl-CoA + NAD+ <=> 3-Oxoadipyl-CoA + NADH + H+ (R06941, EC 1.1.1.35). Catalysed by 3-hydroxyacyl-CoA dehydrogenase / enoyl-CoA hydratase / 3-hydroxybutyryl-CoA epimerase: Bxe_C0280.
  Cyclohexane => Cyclohexanol. Cyclohexane + Oxygen + NADH + H+ <=> Cyclohexanol + NAD+ + H2O (R06945, EC 1.14.15.3). Catalysed by alkane 1-monooxygenase: Bxe_B1208.

## Compounds on the reference map, across all species
Cyclohexanone; Cyclohexylamine; Cyclohexanol; 2-Hydroxycyclohexan-1-one; N-(6-Aminohexanoyl)-6-aminohexanoate; epsilon-Caprolactone; 3-Oxoadipyl-CoA; 6-Aminohexanoate; Cyclohexylsulfamate; 6-Hydroxyhexan-6-olide; trans-1,2-Cyclohexanediol; 1,8-Diazacyclotetradecane-2,9-dione; Adipate semialdehyde; 6-Hydroxyhexanoic acid; Adipate; Cyclohexane-1,2-dione; epsilon-Caprolactam; Cyclohexane; N-Cyclohexylformamide; Cyclohexyl isocyanide; cis-1,2-Cyclohexanediol; Adipyl-CoA; 5-Carboxy-2-pentenoyl-CoA; (3S)-3-Hydroxyadipyl-CoA; [N-(6-Aminohexanoyl)]n; 6-Aminohexanoate cyclic oligomer

## Related pathways
  Benzoate degradation
